Organism: Coriobacterium glomerans PW2. Proteins placed by automatic annotation (unreviewed entries).

Member: acyl phosphate:glycerol-3-phosphate acyltransferase (EC 2.3.1.275). Genes: plsY (Corgl_0910, F2N9J2)
  an acyl phosphate + sn-glycerol 3-phosphate = a 1-acyl-sn-glycero-3-phosphate + phosphate [RHEA:34075]
Member: phosphate acyltransferase (EC 2.3.1.274). Genes: plsX (Corgl_1054, F2N9Q9)
  a fatty acyl-[ACP] + phosphate = an acyl phosphate + holo-[ACP] [RHEA:42292]
Other members. Genes: Corgl_0983 (F2N7Y2)

Pathway: phospholipid metabolism (lipid metabolism) in Coriobacterium glomerans PW2.
